Glycolate biosynthesis in Massilia psychrophila

Class: Organic acid metabolism. Proteins placed by automatic annotation (unreviewed entries).

Sub-pathway: glycolate from 2-phosphoglycolate
Step 1 of 1: phosphoglycolate phosphatase (EC 3.1.3.18). Genes: CR103_20685 (A0A2G8SVZ6), gph (CR103_17970, A0A2G8SXB4)
  2-phosphoglycolate + H2O = glycolate + phosphate [RHEA:14369]
